One subsystem of AGORA2 Clostridium pasteurianum BC1, a genome-scale metabolic model of Clostridium pasteurianum BC1, version 2.01: 16 reactions and 25 genes.

reaction | equation | compartment | EC | gene rule | PMID
aspartate kinase, irreversible | L-aspartate + ATP => 4-Phospho-L-aspartate + ADP | cytosol | - | CLOPA_RS19225 or CLOPA_RS00835 or CLOPA_RS05615 | -
aspartate-semialdehyde dehydrogenase | L-Aspartate 4-semialdehyde + Nicotinamide adenine dinucleotide phosphate + hydrogenphosphate <=> 4-Phospho-L-aspartate + proton + Nicotinamide adenine dinucleotide phosphate - reduced | cytosol | 1.2.1.11 | CLOPA_RS22300 | -
Choline sulfate sulfohydrolase | Choline sulfate + Water => Choline + proton + sulfate | cytosol | 3.1.6.6 | CLOPA_RS24580 or CLOPA_RS19570 or CLOPA_RS19575 | -
homoserine dehydrogenase (NADH) | L-homoserine + Nicotinamide adenine dinucleotide <=> L-Aspartate 4-semialdehyde + proton + Nicotinamide adenine dinucleotide - reduced | cytosol | 1.1.1.3 | CLOPA_RS16530 | -
homoserine dehydrogenase (NADPH) | L-homoserine + Nicotinamide adenine dinucleotide phosphate <=> L-Aspartate 4-semialdehyde + proton + Nicotinamide adenine dinucleotide phosphate - reduced | cytosol | 1.1.1.3 | CLOPA_RS16530 | -
homoserine kinase | ATP + L-homoserine => ADP + proton + O-phosphonato-L-homoserine(2-) | cytosol | 2.7.1.39 | CLOPA_RS16525 | -
Threonine Synthase | Water + O-phosphonato-L-homoserine(2-) => hydrogenphosphate + L-threonine | cytosol | 4.2.3.1 | CLOPA_RS16535 or CLOPA_RS05460 | -
L-threonine dehydrogenase | Nicotinamide adenine dinucleotide + L-threonine => L-2-amino-3-oxobutanoic acid + proton + Nicotinamide adenine dinucleotide - reduced | cytosol | 1.1.1.103 | CLOPA_RS09865 or CLOPA_RS18970 | -
L-Threonine Deaminase | L-threonine => 2-Oxobutanoate + Ammonium | cytosol | 4.3.1.19 | CLOPA_RS07885 | -
3-Phospho-D-glycerateNAD+ 2-oxidoreductase | 3-Phospho-D-glycerate + Nicotinamide adenine dinucleotide <=> 3-phosphonatooxypyruvate(3-) + proton + Nicotinamide adenine dinucleotide - reduced | cytosol | 1.1.1.95 | CLOPA_RS22285 or CLOPA_RS00125 or CLOPA_RS19580 or CLOPA_RS19865 | -
Phosphoserine Phosphatase (L-Serine) | Water + O-Phospho-L-serine => hydrogenphosphate + L-serine | cytosol | 3.1.3.3 | CLOPA_RS00675 or CLOPA_RS14015 | -
glycine hydroxymethyltransferase | L-serine + 5,6,7,8-Tetrahydrofolate => Glycine + Water + 5,10-Methylenetetrahydrofolate | cytosol | - | CLOPA_RS11040 | -
serine-pyruvate aminotransferase | Pyruvate + L-serine <=> L-alanine + 3-hydroxypyruvate | cytosol | 2.6.1.51 | unknown gene and (CLOPA_RS00120 or CLOPA_RS00645) | -
glycerate dehydrogenase | proton + 3-hydroxypyruvate + Nicotinamide adenine dinucleotide - reduced <=> D-glycerate + Nicotinamide adenine dinucleotide | cytosol | 1.1.1.29 | CLOPA_RS22070 | -
Glycerate dehydrogenase (NADP) | proton + 3-hydroxypyruvate + Nicotinamide adenine dinucleotide phosphate - reduced <=> D-glycerate + Nicotinamide adenine dinucleotide phosphate | cytosol | 1.1.1.79, 1.1.1.81 | CLOPA_RS22070 | -
sarcosine oxidase | Water + O2 + Sarcosine => formaldehyde + Glycine + Hydrogen peroxide | cytosol | 1.5.3.1 | CLOPA_RS10120 and unknown gene | -

Subsystem: Glycine, serine, alanine, and threonine metabolism